EMBL GEMs Buttiauxella ferragutiae ATCC 51602: Cell Envelope Biosynthesis
Organism: Buttiauxella ferragutiae ATCC 51602
134 reactions and 66 genes.
The model file names no subsystems; reactions are grouped by the subsystem or pathway that their identifiers have in BiGG, VMH, KEGG or MetaCyc, so a group may be only a fragment of its pathway.

1. 3-oxoacyl-[acyl-carrier-protein] reductase (n-C4:0) (3OAR40), EC 1.1.1.100
   Acetoacetyl-ACP + H+ + NADPH <-> (3R)-3-Hydroxyacyl-[acyl-carrier protein] + NADP+  (cytosol)
   Genes: WP_064539978.1 or WP_064544663.1 or WP_064547814.1 or WP_064548075.1

2. 3-hydroxyacyl-[acyl-carrier-protein] dehydratase (n-C4:0) (3HAD40), EC 4.2.1.58
   (3R)-3-Hydroxyacyl-[acyl-carrier protein] -> But-2-enoyl-[acyl-carrier protein] + H2O  (cytosol)
   Genes: WP_034456318.1 or WP_064539768.1 or WP_064547954.1

3. Enoyl-[acyl-carrier-protein] reductase (NADH) (n-C4:0) (EAR40x), EC 2.3.1.-
   But-2-enoyl-[acyl-carrier protein] + H+ + NADH -> Butyryl-ACP (n-C4:0ACP) + NAD+  (cytosol)
   Genes: WP_064546403.1

4. 3-oxoacyl-[acyl-carrier-protein] synthase (n-C6:0) (3OAS60), EC 2.3.1.86
   Butyryl-ACP (n-C4:0ACP) + H+ + Malonyl-[acyl-carrier protein] -> 3-Oxohexanoyl-[acyl-carrier protein] + Acyl carrier protein + CO2  (cytosol)
   Genes: WP_064544726.1 or WP_064547812.1 or WP_064547934.1 or WP_064547941.1 or WP_064548547.1

5. 3-oxoacyl-[acyl-carrier-protein] reductase (n-C6:0) (3OAR60), EC 2.3.1.86
   3-Oxohexanoyl-[acyl-carrier protein] + H+ + NADPH <-> (R)-3-Hydroxyhexanoyl-[acyl-carrier protein] + NADP+  (cytosol)
   Genes: WP_064539978.1 or WP_064544663.1 or WP_064547814.1 or WP_064548075.1

6. 3-hydroxyacyl-[acyl-carrier-protein] dehydratase (n-C6:0) (3HAD60), EC 4.2.1.59
   (R)-3-Hydroxyhexanoyl-[acyl-carrier protein] -> H2O + Trans-Hex-2-enoyl-[acyl-carrier protein]  (cytosol)
   Genes: WP_034456318.1 or WP_064539768.1 or WP_064547954.1

7. Enoyl-[acyl-carrier-protein] reductase (NADH) (n-C6:0) (EAR60x), EC 2.3.1.-
   H+ + NADH + Trans-Hex-2-enoyl-[acyl-carrier protein] -> Hexanoyl-ACP (n-C6:0ACP) + NAD+  (cytosol)
   Genes: WP_064546403.1

8. 3-oxoacyl-[acyl-carrier-protein] synthase (n-C8:0) (3OAS80), EC 2.3.1.86
   H+ + Hexanoyl-ACP (n-C6:0ACP) + Malonyl-[acyl-carrier protein] -> 3-Oxooctanoyl-[acyl-carrier protein] + Acyl carrier protein + CO2  (cytosol)
   Genes: WP_064544726.1 or WP_064547812.1 or WP_064547934.1 or WP_064547941.1 or WP_064548547.1

9. 3-oxoacyl-[acyl-carrier-protein] reductase (n-C8:0) (3OAR80), EC 2.3.1.86
   3-Oxooctanoyl-[acyl-carrier protein] + H+ + NADPH <-> (R)-3-Hydroxyoctanoyl-[acyl-carrier protein] + NADP+  (cytosol)
   Genes: WP_064539978.1 or WP_064544663.1 or WP_064547814.1 or WP_064548075.1

10. 3-hydroxyacyl-[acyl-carrier-protein] dehydratase (n-C8:0) (3HAD80), EC 4.2.1.59
   (R)-3-Hydroxyoctanoyl-[acyl-carrier protein] -> H2O + Trans-Oct-2-enoyl-[acyl-carrier protein]  (cytosol)
   Genes: WP_034456318.1 or WP_064539768.1 or WP_064547954.1

11. Enoyl-[acyl-carrier-protein] reductase (NADH) (n-C8:0) (EAR80x), EC 2.3.1.-
   H+ + NADH + Trans-Oct-2-enoyl-[acyl-carrier protein] -> NAD+ + Octanoyl-ACP (n-C8:0ACP)  (cytosol)
   Genes: WP_064546403.1

12. 3-oxoacyl-[acyl-carrier-protein] synthase (n-C10:0) (3OAS100), EC 2.3.1.86
   H+ + Malonyl-[acyl-carrier protein] + Octanoyl-ACP (n-C8:0ACP) -> 3-Oxodecanoyl-[acyl-carrier protein] + Acyl carrier protein + CO2  (cytosol)
   Genes: WP_064544726.1 or WP_064547812.1 or WP_064547934.1 or WP_064547941.1 or WP_064548547.1

13. 3-oxoacyl-[acyl-carrier-protein] reductase (n-C10:0) (3OAR100), EC 2.3.1.86
   3-Oxodecanoyl-[acyl-carrier protein] + H+ + NADPH <-> (R)-3-Hydroxydecanoyl-[acyl-carrier protein] + NADP+  (cytosol)
   Genes: WP_064539978.1 or WP_064544663.1 or WP_064547814.1 or WP_064548075.1

14. 3-hydroxyacyl-[acyl-carrier-protein] dehydratase (n-C10:0) (3HAD100), EC 4.2.1.59
   (R)-3-Hydroxydecanoyl-[acyl-carrier protein] -> H2O + Trans-Dec-2-enoyl-[acyl-carrier protein]  (cytosol)
   Genes: WP_034456318.1 or WP_064539768.1 or WP_064547954.1

15. Enoyl-[acyl-carrier-protein] reductase (NADH) (n-C10:0) (EAR100x), EC 2.3.1.-
   H+ + NADH + Trans-Dec-2-enoyl-[acyl-carrier protein] -> Decanoyl-ACP (n-C10:0ACP) + NAD+  (cytosol)
   Genes: WP_064546403.1

16. 3-oxoacyl-[acyl-carrier-protein] synthase (n-C12:0) (3OAS120), EC 2.3.1.86
   Decanoyl-ACP (n-C10:0ACP) + H+ + Malonyl-[acyl-carrier protein] -> 3-Oxododecanoyl-[acyl-carrier protein] + Acyl carrier protein + CO2  (cytosol)
   Genes: WP_064544726.1 or WP_064547812.1 or WP_064547934.1 or WP_064547941.1 or WP_064548547.1

17. 3-oxoacyl-[acyl-carrier-protein] reductase (n-C12:0) (3OAR120), EC 2.3.1.86
   3-Oxododecanoyl-[acyl-carrier protein] + H+ + NADPH <-> (R)-3-Hydroxydodecanoyl-[acyl-carrier protein] + NADP+  (cytosol)
   Genes: WP_064539978.1 or WP_064544663.1 or WP_064547814.1 or WP_064548075.1

18. 3-hydroxyacyl-[acyl-carrier-protein] dehydratase (n-C12:0) (3HAD120), EC 4.2.1.59
   (R)-3-Hydroxydodecanoyl-[acyl-carrier protein] -> H2O + Trans-Dodec-2-enoyl-[acyl-carrier protein]  (cytosol)
   Genes: WP_034456318.1 or WP_064539768.1 or WP_064547954.1

19. Enoyl-[acyl-carrier-protein] reductase (NADH) (n-C12:0) (EAR120x), EC 2.3.1.-
   H+ + NADH + Trans-Dodec-2-enoyl-[acyl-carrier protein] -> Dodecanoyl-ACP (n-C12:0ACP) + NAD+  (cytosol)
   Genes: WP_064546403.1

20. 3-oxoacyl-[acyl-carrier-protein] synthase (n-C14:0) (3OAS140), EC 2.3.1.86
   Dodecanoyl-ACP (n-C12:0ACP) + H+ + Malonyl-[acyl-carrier protein] -> 3-Oxotetradecanoyl-[acyl-carrier protein] + Acyl carrier protein + CO2  (cytosol)
   Genes: WP_064544726.1 or WP_064547812.1 or WP_064547934.1 or WP_064547941.1 or WP_064548547.1

21. 3-oxoacyl-[acyl-carrier-protein] reductase (n-C14:0) (3OAR140), EC 2.3.1.86
   3-Oxotetradecanoyl-[acyl-carrier protein] + H+ + NADPH <-> (R)-3-Hydroxytetradecanoyl-[acyl-carrier protein] + NADP+  (cytosol)
   Genes: WP_064539978.1 or WP_064544663.1 or WP_064547814.1 or WP_064548075.1

22. 3-hydroxyacyl-[acyl-carrier-protein] dehydratase (n-C14:0) (3HAD140), EC 4.2.1.59
   (R)-3-Hydroxytetradecanoyl-[acyl-carrier protein] -> H2O + Trans-Tetradec-2-enoyl-[acyl-carrier protein]  (cytosol)
   Genes: WP_034456318.1 or WP_064539768.1 or WP_064547954.1

23. Enoyl-[acyl-carrier-protein] reductase (NADH) (n-C14:0) (EAR140x), EC 2.3.1.-
   H+ + NADH + Trans-Tetradec-2-enoyl-[acyl-carrier protein] -> Myristoyl-ACP (n-C14:0ACP) + NAD+  (cytosol)
   Genes: WP_064546403.1

24. 3-oxoacyl-[acyl-carrier-protein] synthase (n-C16:0) (3OAS160), EC 2.3.1.86
   H+ + Malonyl-[acyl-carrier protein] + Myristoyl-ACP (n-C14:0ACP) -> 3-Oxohexadecanoyl-[acyl-carrier protein] + Acyl carrier protein + CO2  (cytosol)
   Genes: WP_064544726.1 or WP_064547812.1 or WP_064547934.1 or WP_064547941.1 or WP_064548547.1

25. 3-oxoacyl-[acyl-carrier-protein] reductase (n-C16:0) (3OAR160), EC 2.3.1.86
   3-Oxohexadecanoyl-[acyl-carrier protein] + H+ + NADPH <-> R-3-hydroxypalmitoyl-[acyl-carrier protein] + NADP+  (cytosol)
   Genes: WP_064539978.1 or WP_064544663.1 or WP_064547814.1 or WP_064548075.1

26. 3-hydroxyacyl-[acyl-carrier-protein] dehydratase (n-C16:0) (3HAD160), EC 4.2.1.59
   R-3-hydroxypalmitoyl-[acyl-carrier protein] -> H2O + Trans-Hexadec-2-enoyl-[acyl-carrier protein]  (cytosol)
   Genes: WP_034456318.1 or WP_064539768.1 or WP_064547954.1

27. Enoyl-[acyl-carrier-protein] reductase (NADH) (n-C16:0) (EAR160x), EC 1.3.1.9
   H+ + NADH + Trans-Hexadec-2-enoyl-[acyl-carrier protein] -> NAD+ + Palmitoyl-ACP (n-C16:0ACP)  (cytosol)
   Genes: WP_064546403.1

28. 3-oxoacyl-[acyl-carrier-protein] synthase (n-C18:0) (3OAS180), EC 2.3.1.41
   H+ + Malonyl-[acyl-carrier protein] + Palmitoyl-ACP (n-C16:0ACP) -> 3-Oxooctadecanoyl-[acyl-carrier protein] + Acyl carrier protein + CO2  (cytosol)
   Genes: WP_064544726.1 or WP_064547812.1 or WP_064547934.1 or WP_064547941.1 or WP_064548547.1

29. 3-oxoacyl-[acyl-carrier-protein] reductase (n-C18:0) (3OAR180), EC 1.1.1.100
   3-Oxooctadecanoyl-[acyl-carrier protein] + H+ + NADPH <-> (R)-3-Hydroxyoctadecanoyl-[acyl-carrier protein] + NADP+  (cytosol)
   Genes: WP_064539978.1 or WP_064544663.1 or WP_064547814.1 or WP_064548075.1

30. 3-hydroxyacyl-[acyl-carrier-protein] dehydratase (n-C18:0) (3HAD180), EC 4.2.1.61
   (R)-3-Hydroxyoctadecanoyl-[acyl-carrier protein] -> H2O + Trans-octadec-2-enoyl-[acyl-carrier protein]  (cytosol)
   Genes: WP_034456318.1 or WP_064539768.1 or WP_064547954.1

31. Enoyl-[acyl-carrier-protein] reductase (NADH) (n-C18:0) (EAR180x), EC 1.3.1.9
   H+ + NADH + Trans-octadec-2-enoyl-[acyl-carrier protein] -> NAD+ + Octadecanoyl-ACP (n-C18:0ACP)  (cytosol)
   Genes: WP_064546403.1

32. Enoyl-[acyl-carrier-protein] reductase (NADPH) (n-C18:0) (EAR180y), EC 1.3.1.10
   H+ + NADPH + Trans-octadec-2-enoyl-[acyl-carrier protein] -> NADP+ + Octadecanoyl-ACP (n-C18:0ACP)  (cytosol)
   Genes: WP_064546403.1

33. Acyl-[acyl-carrier-protein] synthetase (n-C14:0) (AACPS1), EC 6.2.1.20
   Acyl carrier protein + ATP + Tetradecanoate (n-C14:0) -> AMP + Myristoyl-ACP (n-C14:0ACP) + Diphosphate  (cytosol)
   Genes: WP_064543770.1 or WP_074388568.1 or (WP_034456161.1 and WP_064543770.1)

34. Fatty-acyl-ACP hydrolase (FA140ACPHi), EC 3.1.2.14
   H2O + Myristoyl-ACP (n-C14:0ACP) -> Acyl carrier protein + H+ + Tetradecanoate (n-C14:0)  (cytosol)
   Genes: WP_064549193.1

35. Acyl-[acyl-carrier-protein] synthetase  (n-C14:1) (AACPS2), EC 6.2.1.20
   Acyl carrier protein + ATP + Tetradecenoate (n-C14:1) -> AMP + Diphosphate + Cis-tetradec-7-enoyl-[acyl-carrier protein] (n-C14:1)  (cytosol)
   Genes: WP_064543770.1 or WP_074388568.1 or (WP_034456161.1 and WP_064543770.1)

36. 3-oxoacyl-[acyl-carrier-protein] synthase (n-C16:1) (3OAS161), EC 2.3.1.41
   H+ + Malonyl-[acyl-carrier protein] + Cis-tetradec-7-enoyl-[acyl-carrier protein] (n-C14:1) -> 3-oxo-cis-palm-9-eoyl-[acyl-carrier protein] + Acyl carrier protein + CO2  (cytosol)
   Genes: WP_064544726.1 or WP_064547934.1 or WP_064547941.1 or WP_064548547.1

37. 3-oxoacyl-[acyl-carrier-protein] reductase (n-C16:1) (3OAR161), EC 1.1.1.100
   3-oxo-cis-palm-9-eoyl-[acyl-carrier protein] + H+ + NADPH -> (R)-3-hydroxy-cis-palm-9-eoyl-[acyl-carrier protein] + NADP+  (cytosol)
   Genes: WP_064539978.1 or WP_064544663.1 or WP_064547814.1 or WP_064548075.1

38. 3-hydroxyacyl-[acyl-carrier-protein] dehydratase (n-C16:1) (3HAD161), EC 4.2.1.61
   (R)-3-hydroxy-cis-palm-9-eoyl-[acyl-carrier protein] -> H2O + Trans-3-cis-9-palmitoleoyl-[acyl-carrier protein]  (cytosol)
   Genes: WP_034456318.1 or WP_064539768.1 or WP_064547954.1

39. Enoyl-[acyl-carrier-protein] reductase (NADH) (n-C16:1) (EAR161x), EC 1.3.1.9
   H+ + NADH + Trans-3-cis-9-palmitoleoyl-[acyl-carrier protein] -> Cis-hexadec-9-enoyl-[acyl-carrier protein] (n-C16:1) + NAD+  (cytosol)
   Genes: WP_064546403.1

40. 3-oxoacyl-[acyl-carrier-protein] synthase (n-C18:1) (3OAS181), EC 2.3.1.179
   H+ + Cis-hexadec-9-enoyl-[acyl-carrier protein] (n-C16:1) + Malonyl-[acyl-carrier protein] -> 3-oxo-cis-vacc-11-enoyl-[acyl-carrier protein] + Acyl carrier protein + CO2  (cytosol)
   Genes: WP_064547812.1 or WP_064547934.1 or WP_064547941.1 or WP_064548547.1

41. 3-oxoacyl-[acyl-carrier-protein] reductase (n-C18:1) (3OAR181), EC 1.1.1.100
   3-oxo-cis-vacc-11-enoyl-[acyl-carrier protein] + H+ + NADPH -> (R)-3-hydroxy-cis-vacc-11-enoyl-[acyl-carrier protein] + NADP+  (cytosol)
   Genes: WP_064539978.1 or WP_064544663.1 or WP_064547814.1 or WP_064548075.1

42. 3-hydroxyacyl-[acyl-carrier-protein] dehydratase (n-C18:1) (3HAD181), EC 4.2.1.61
   (R)-3-hydroxy-cis-vacc-11-enoyl-[acyl-carrier protein] -> H2O + Trans-3-cis-11-vacceoyl-[acyl-carrier protein]  (cytosol)
   Genes: WP_034456318.1 or WP_064539768.1 or WP_064547954.1

43. Enoyl-[acyl-carrier-protein] reductase (NADH) (n-C18:1) (EAR181x), EC 1.3.1.9
   H+ + NADH + Trans-3-cis-11-vacceoyl-[acyl-carrier protein] -> NAD+ + Cis-octadec-11-enoyl-[acyl-carrier protein] (n-C18:1)  (cytosol)
   Genes: WP_064546403.1

44. Enoyl-[acyl-carrier-protein] reductase (NADPH) (n-C18:1) (EAR181y), EC 1.3.1.10
   H+ + NADPH + Trans-3-cis-11-vacceoyl-[acyl-carrier protein] -> NADP+ + Cis-octadec-11-enoyl-[acyl-carrier protein] (n-C18:1)  (cytosol)
   Genes: WP_064546403.1

45. Acyl-[acyl-carrier-protein] synthetase  (n-C16:0) (AACPS3), EC 6.2.1.20
   Acyl carrier protein + ATP + Hexadecanoate (n-C16:0) -> AMP + Palmitoyl-ACP (n-C16:0ACP) + Diphosphate  (cytosol)
   Genes: WP_064543770.1 or WP_074388568.1 or (WP_034456161.1 and WP_064543770.1)

46. Fatty-acyl-ACP hydrolase (FA160ACPHi), EC 3.1.2.14
   H2O + Palmitoyl-ACP (n-C16:0ACP) -> Acyl carrier protein + H+ + Hexadecanoate (n-C16:0)  (cytosol)
   Genes: WP_064549193.1

47. Acyl-[acyl-carrier-protein] synthetase  (n-C16:1) (AACPS4)
   Acyl carrier protein + ATP + Hexadecenoate (n-C16:1) -> AMP + Cis-hexadec-9-enoyl-[acyl-carrier protein] (n-C16:1) + Diphosphate  (cytosol)
   Genes: WP_064543770.1 or WP_074388568.1 or (WP_034456161.1 and WP_064543770.1)

48. Fatty-acyl-ACP hydrolase (FA161ACPHi), EC 3.1.2.14
   H2O + Cis-hexadec-9-enoyl-[acyl-carrier protein] (n-C16:1) -> Acyl carrier protein + H+ + Hexadecenoate (n-C16:1)  (cytosol)
   Genes: WP_064549193.1

49. Acyl-[acyl-carrier-protein] synthetase  (n-C18:1) (AACPS5)
   Acyl carrier protein + ATP + Octadecenoate (n-C18:1) -> AMP + Cis-octadec-11-enoyl-[acyl-carrier protein] (n-C18:1) + Diphosphate  (cytosol)
   Genes: WP_064543770.1 or WP_074388568.1 or (WP_034456161.1 and WP_064543770.1)

50. Acyl-[acyl-carrier-protein] synthetase  (n-C18:0) (AACPS6), EC 6.2.1.20
   Acyl carrier protein + ATP + Octadecanoate (n-C18:0) -> AMP + Octadecanoyl-ACP (n-C18:0ACP) + Diphosphate  (cytosol)
   Genes: WP_074388568.1 or (WP_034456161.1 and WP_064543770.1)

51. Acyl-[acyl-carrier-protein] synthetase  (n-C12:0) (AACPS7), EC 6.2.1.
   Acyl carrier protein + ATP + Dodecanoate (n-C12:0) -> AMP + Dodecanoyl-ACP (n-C12:0ACP) + Diphosphate  (cytosol)
   Genes: WP_074388568.1 or (WP_034456161.1 and WP_064543770.1)

52. Fatty-acyl-ACP hydrolase (FA120ACPHi), EC 3.1.2.21
   Dodecanoyl-ACP (n-C12:0ACP) + H2O -> Acyl carrier protein + Dodecanoate (n-C12:0) + H+  (cytosol)
   Genes: WP_064549193.1

53. Acyl-[acyl-carrier-protein] synthetase  (n-C10:0) (AACPS8), EC 6.2.1.20
   Acyl carrier protein + ATP + Decanoate (n-C10:0) -> AMP + Decanoyl-ACP (n-C10:0ACP) + Diphosphate  (cytosol)
   Genes: WP_074388568.1 or (WP_034456161.1 and WP_064543770.1)

54. Fatty-acyl-ACP hydrolase (FA100ACPHi), EC 3.1.2.21
   Decanoyl-ACP (n-C10:0ACP) + H2O -> Acyl carrier protein + Decanoate (n-C10:0) + H+  (cytosol)
   Genes: WP_064549193.1

55. Acyl-[acyl-carrier-protein] synthetase  (n-C8:0) (AACPS9), EC 6.2.1.
   Acyl carrier protein + ATP + Octanoate (n-C8:0) -> AMP + Octanoyl-ACP (n-C8:0ACP) + Diphosphate  (cytosol)
   Genes: WP_074388568.1 or (WP_034456161.1 and WP_064543770.1)

56. Fatty-acyl-ACP hydrolase (FA80ACPHi), EC 3.1.2.21
   H2O + Octanoyl-ACP (n-C8:0ACP) -> Acyl carrier protein + H+ + Octanoate (n-C8:0)  (cytosol)
   Genes: WP_064549193.1

57. Enoyl-[acyl-carrier-protein] reductase (NADPH) (n-C16:1) (EAR161y), EC 1.3.1.10
   H+ + NADPH + Trans-3-cis-9-palmitoleoyl-[acyl-carrier protein] -> Cis-hexadec-9-enoyl-[acyl-carrier protein] (n-C16:1) + NADP+  (cytosol)
   Genes: WP_064546403.1

58. Fatty-acyl-ACP hydrolase (FA141ACPHi), EC 3.1.2.14
   H2O + Cis-tetradec-7-enoyl-[acyl-carrier protein] (n-C14:1) -> Acyl carrier protein + H+ + Tetradecenoate (n-C14:1)  (cytosol)
   Genes: WP_064549193.1

59. Enoyl-[acyl-carrier-protein] reductase (NADPH) (n-C16:0) (EAR160y), EC 1.3.1.10
   H+ + NADPH + Trans-Hexadec-2-enoyl-[acyl-carrier protein] -> NADP+ + Palmitoyl-ACP (n-C16:0ACP)  (cytosol)
   Genes: WP_064546403.1

60. Enoyl-[acyl-carrier-protein] reductase (NADPH) (n-C14:0) (EAR140y), EC 2.3.1.86
   H+ + NADPH + Trans-Tetradec-2-enoyl-[acyl-carrier protein] -> Myristoyl-ACP (n-C14:0ACP) + NADP+  (cytosol)
   Genes: WP_064546403.1

61. Enoyl-[acyl-carrier-protein] reductase (NADPH) (n-C12:0) (EAR120y), EC 2.3.1.86
   H+ + NADPH + Trans-Dodec-2-enoyl-[acyl-carrier protein] -> Dodecanoyl-ACP (n-C12:0ACP) + NADP+  (cytosol)
   Genes: WP_064546403.1

62. Enoyl-[acyl-carrier-protein] reductase (NADPH) (n-C10:0) (EAR100y), EC 2.3.1.86
   H+ + NADPH + Trans-Dec-2-enoyl-[acyl-carrier protein] -> Decanoyl-ACP (n-C10:0ACP) + NADP+  (cytosol)
   Genes: WP_064546403.1

63. Trans-2-decenoyl-ACP isomerase (T2DECAI)
   Trans-Dec-2-enoyl-[acyl-carrier protein] <-> Cis-dec-3-enoyl-[acyl-carrier protein] (n-C10:1)  (cytosol)
   Genes: WP_034456318.1 or WP_064547954.1

64. 3-oxoacyl-[acyl-carrier-protein] synthase (n-C12:1) (3OAS121), EC 2.3.1.41
   Cis-dec-3-enoyl-[acyl-carrier protein] (n-C10:1) + H+ + Malonyl-[acyl-carrier protein] -> 3-oxo-cis-dodec-5-enoyl-[acyl-carrier protein] + Acyl carrier protein + CO2  (cytosol)
   Genes: WP_064544726.1 or WP_064547934.1 or WP_064547941.1 or WP_064548547.1

65. 3-oxoacyl-[acyl-carrier-protein] reductase (n-C12:1) (3OAR121), EC 1.1.1.100
   3-oxo-cis-dodec-5-enoyl-[acyl-carrier protein] + H+ + NADPH -> (R)-3-hydroxy-cis-dodec-5-enoyl-[acyl-carrier protein] + NADP+  (cytosol)
   Genes: WP_064539978.1 or WP_064544663.1 or WP_064547814.1 or WP_064548075.1

66. 3-hydroxyacyl-[acyl-carrier-protein] dehydratase (n-C12:1) (3HAD121), EC 4.2.1.61
   (R)-3-hydroxy-cis-dodec-5-enoyl-[acyl-carrier protein] -> H2O + Trans-3-cis-5-dodecenoyl-[acyl-carrier protein]  (cytosol)
   Genes: WP_034456318.1 or WP_064539768.1 or WP_064547954.1

67. Enoyl-[acyl-carrier-protein] reductase (NADH) (n-C12:1) (EAR121x), EC 1.3.1.9
   H+ + NADH + Trans-3-cis-5-dodecenoyl-[acyl-carrier protein] -> Cis-dodec-5-enoyl-[acyl-carrier protein] (n-C12:1) + NAD+  (cytosol)
   Genes: WP_064546403.1

68. 3-oxoacyl-[acyl-carrier-protein] synthase (n-C14:1) (3OAS141), EC 2.3.1.41
   Cis-dodec-5-enoyl-[acyl-carrier protein] (n-C12:1) + H+ + Malonyl-[acyl-carrier protein] -> 3-oxo-cis-myristol-7-eoyl-[acyl-carrier protein] + Acyl carrier protein + CO2  (cytosol)
   Genes: WP_064544726.1 or WP_064547934.1 or WP_064547941.1 or WP_064548547.1

69. 3-oxoacyl-[acyl-carrier-protein] reductase (n-C14:1) (3OAR141), EC 1.1.1.100
   3-oxo-cis-myristol-7-eoyl-[acyl-carrier protein] + H+ + NADPH -> (R)-3-hydroxy-cis-myristol-7-eoyl-[acyl-carrier protein] + NADP+  (cytosol)
   Genes: WP_064539978.1 or WP_064544663.1 or WP_064547814.1 or WP_064548075.1

70. 3-hydroxyacyl-[acyl-carrier-protein] dehydratase (n-C14:1) (3HAD141), EC 4.2.1.61
   (R)-3-hydroxy-cis-myristol-7-eoyl-[acyl-carrier protein] -> H2O + Trans-3-cis-7-myristoleoyl-[acyl-carrier protein]  (cytosol)
   Genes: WP_034456318.1 or WP_064539768.1 or WP_064547954.1

71. Enoyl-[acyl-carrier-protein] reductase (NADH) (n-C14:1) (EAR141x), EC 1.3.1.9
   H+ + NADH + Trans-3-cis-7-myristoleoyl-[acyl-carrier protein] -> NAD+ + Cis-tetradec-7-enoyl-[acyl-carrier protein] (n-C14:1)  (cytosol)
   Genes: WP_064546403.1

72. Enoyl-[acyl-carrier-protein] reductase (NADPH) (n-C14:1) (EAR141y), EC 1.3.1.10
   H+ + NADPH + Trans-3-cis-7-myristoleoyl-[acyl-carrier protein] -> NADP+ + Cis-tetradec-7-enoyl-[acyl-carrier protein] (n-C14:1)  (cytosol)
   Genes: WP_064546403.1

73. Enoyl-[acyl-carrier-protein] reductase (NADPH) (n-C12:1) (EAR121y), EC 1.3.1.10
   H+ + NADPH + Trans-3-cis-5-dodecenoyl-[acyl-carrier protein] -> Cis-dodec-5-enoyl-[acyl-carrier protein] (n-C12:1) + NADP+  (cytosol)
   Genes: WP_064546403.1

74. Enoyl-[acyl-carrier-protein] reductase (NADPH) (n-C8:0) (EAR80y), EC 2.3.1.86
   H+ + NADPH + Trans-Oct-2-enoyl-[acyl-carrier protein] -> NADP+ + Octanoyl-ACP (n-C8:0ACP)  (cytosol)
   Genes: WP_064546403.1

75. Enoyl-[acyl-carrier-protein] reductase (NADPH) (n-C6:0) (EAR60y), EC 2.3.1.86
   H+ + NADPH + Trans-Hex-2-enoyl-[acyl-carrier protein] -> Hexanoyl-ACP (n-C6:0ACP) + NADP+  (cytosol)
   Genes: WP_064546403.1

76. Enoyl-[acyl-carrier-protein] reductase (NADPH) (n-C4:0) (EAR40y), EC 2.3.1.86
   But-2-enoyl-[acyl-carrier protein] + H+ + NADPH -> Butyryl-ACP (n-C4:0ACP) + NADP+  (cytosol)
   Genes: WP_064546403.1

77. D-alanine-D-alanine ligase (reversible) (ALAALAr), EC 6.3.2.4
   2 D-Alanine + ATP <-> ADP + D-Alanyl-D-alanine + H+ + Phosphate  (cytosol)
   Genes: WP_064539925.1 or WP_064549242.1

78. UDP-N-acetylmuramoyl-L-alanyl-D-glutamyl-meso-2,6-diaminopimeloyl-D-alanyl-D-alanine synthetase (UGMDDS), EC 6.3.2.10
   D-Alanyl-D-alanine + ATP + UDP-N-acetylmuramoyl-L-alanyl-D-gamma-glutamyl-meso-2,6-diaminopimelate -> ADP + H+ + Phosphate + UDP-N-acetylmuramoyl-L-alanyl-D-glutamyl-meso-2,6-diaminopimeloyl-D-alanyl-D-alanine  (cytosol)
   Genes: WP_064539936.1

79. Phospho-N-acetylmuramoyl-pentapeptide-transferase (meso-2,6-diaminopimelate) (PAPPT3), EC 2.7.8.13
   Undecaprenyl phosphate + UDP-N-acetylmuramoyl-L-alanyl-D-glutamyl-meso-2,6-diaminopimeloyl-D-alanyl-D-alanine -> Undecaprenyl-diphospho-N-acetylmuramoyl-L-alanyl-D-glutamyl-meso-2,6-diaminopimeloyl-D-alanyl-D-alanine + UMP  (cytosol)
   Genes: WP_064539934.1

80. UDP-N-acetylglucosamine-N-acetylmuramyl-(pentapeptide)pyrophosphoryl-undecaprenol N-acetylglucosamine transferase (UAGPT3), EC 2.4.1.227
   UDP-N-acetyl-D-glucosamine + Undecaprenyl-diphospho-N-acetylmuramoyl-L-alanyl-D-glutamyl-meso-2,6-diaminopimeloyl-D-alanyl-D-alanine -> H+ + Undecaprenyl-diphospho-N-acetylmuramoyl-(N-acetylglucosamine)-L-ala-D-glu-meso-2,6-diaminopimeloyl-D-ala-D-ala + UDP  (cytosol)
   Genes: WP_064539929.1

81. Ethanolamine ammonia-lyase (ETHAAL), EC 4.3.1.7
   Ethanolamine -> Acetaldehyde + Ammonium  (cytosol)
   Genes: WP_064547457.1 and WP_064547459.1

82. Fatty-acid-CoA ligase (decanoate transport via vectoral Co-A coupling) (FACOAL100t2pp)
   ATP [cytosol] + CoA [cytosol] + Decanoate (n-C10:0) [periplasm] + H+ [periplasm] -> AMP [cytosol] + Decanoyl-CoA (n-C10:0CoA) [cytosol] + H+ [cytosol] + Diphosphate [cytosol]
   Genes: WP_074388559.1

83. Fatty-acid-CoA thioesterase (decanoate) (FACOAE100), EC 3.1.2.2
   Decanoyl-CoA (n-C10:0CoA) + H2O -> CoA + Decanoate (n-C10:0) + H+  (cytosol)
   Genes: WP_064549101.1

84. Fatty-acid-CoA ligase (dodecanoate transport via vectoral Co-A coupling) (FACOAL120t2pp)
   ATP [cytosol] + CoA [cytosol] + Dodecanoate (n-C12:0) [periplasm] + H+ [periplasm] -> AMP [cytosol] + Dodecanoyl-CoA (n-C12:0CoA) [cytosol] + H+ [cytosol] + Diphosphate [cytosol]
   Genes: WP_074388559.1

85. Fatty-acid-CoA thioesterase (dodecanoate) (FACOAE120), EC 3.1.2.2
   Dodecanoyl-CoA (n-C12:0CoA) + H2O -> CoA + Dodecanoate (n-C12:0) + H+  (cytosol)
   Genes: WP_064549101.1

86. Fatty-acid-CoA ligase (tetradecanoate transport via vectoral Co-A coupling) (FACOAL140t2pp)
   ATP [cytosol] + CoA [cytosol] + H+ [periplasm] + Tetradecanoate (n-C14:0) [periplasm] -> AMP [cytosol] + H+ [cytosol] + Diphosphate [cytosol] + Tetradecanoyl-CoA (n-C14:0CoA) [cytosol]
   Genes: WP_074388559.1

87. Fatty-acid-CoA thioesterase (tetradecanoate) (FACOAE140), EC 3.1.2.2
   H2O + Tetradecanoyl-CoA (n-C14:0CoA) -> CoA + H+ + Tetradecanoate (n-C14:0)  (cytosol)
   Genes: WP_064546327.1 or WP_064549101.1

88. Fatty-acid-CoA ligase (tetradecenoate transport via vectoral Co-A coupling) (FACOAL141t2pp)
   ATP [cytosol] + CoA [cytosol] + H+ [periplasm] + Tetradecenoate (n-C14:1) [periplasm] -> AMP [cytosol] + H+ [cytosol] + Diphosphate [cytosol] + Tetradecenoyl-CoA (n-C14:1CoA) [cytosol]
   Genes: WP_074388559.1

89. Fatty-acid-CoA thioesterase (tetradecenoate) (FACOAE141)
   H2O + Tetradecenoyl-CoA (n-C14:1CoA) -> CoA + H+ + Tetradecenoate (n-C14:1)  (cytosol)
   Genes: WP_064549101.1

90. Fatty-acid-CoA ligase (hexadecanoate transport via vectoral Co-A coupling) (FACOAL160t2pp)
   ATP [cytosol] + CoA [cytosol] + H+ [periplasm] + Hexadecanoate (n-C16:0) [periplasm] -> AMP [cytosol] + H+ [cytosol] + Palmitoyl-CoA (n-C16:0CoA) [cytosol] + Diphosphate [cytosol]
   Genes: WP_074388559.1

91. Fatty-acid-CoA thioesterase (hexadecanoate) (FACOAE160), EC 3.1.2.22
   H2O + Palmitoyl-CoA (n-C16:0CoA) -> CoA + H+ + Hexadecanoate (n-C16:0)  (cytosol)
   Genes: WP_064546327.1 or WP_064549101.1

92. Fatty-acid-CoA ligase (hexadecenoate transport via vectoral Co-A coupling) (FACOAL161t2pp)
   ATP [cytosol] + CoA [cytosol] + H+ [periplasm] + Hexadecenoate (n-C16:1) [periplasm] -> AMP [cytosol] + H+ [cytosol] + Hexadecenoyl-CoA (n-C16:1CoA) [cytosol] + Diphosphate [cytosol]
   Genes: WP_074388559.1

93. Fatty-acid-CoA thioesterase (hexadecenoate) (FACOAE161)
   H2O + Hexadecenoyl-CoA (n-C16:1CoA) -> CoA + H+ + Hexadecenoate (n-C16:1)  (cytosol)
   Genes: WP_064546327.1 or WP_064549101.1

94. Fatty-acid-CoA ligase (octadecanoate transport via vectoral Co-A coupling) (FACOAL180t2pp)
   ATP [cytosol] + CoA [cytosol] + H+ [periplasm] + Octadecanoate (n-C18:0) [periplasm] -> AMP [cytosol] + H+ [cytosol] + Diphosphate [cytosol] + Stearoyl-CoA (n-C18:0CoA) [cytosol]
   Genes: WP_074388559.1

95. Fatty-acid-CoA thioesterase (octadecanoate) (FACOAE180), EC 3.1.2.2
   H2O + Stearoyl-CoA (n-C18:0CoA) -> CoA + H+ + Octadecanoate (n-C18:0)  (cytosol)
   Genes: WP_064549101.1

96. Fatty-acid-CoA ligase (octadecenoate transport via vectoral Co-A coupling) (FACOAL181t2pp)
   ATP [cytosol] + CoA [cytosol] + H+ [periplasm] + Octadecenoate (n-C18:1) [periplasm] -> AMP [cytosol] + H+ [cytosol] + Octadecenoyl-CoA (n-C18:1CoA) [cytosol] + Diphosphate [cytosol]
   Genes: WP_074388559.1

97. Fatty-acid-CoA thioesterase (octadecenoate) (FACOAE181)
   H2O + Octadecenoyl-CoA (n-C18:1CoA) -> CoA + H+ + Octadecenoate (n-C18:1)  (cytosol)
   Genes: WP_064549101.1

98. Fatty-acid-CoA ligase (hexanoate transport via vectoral Co-A coupling) (FACOAL60t2pp)
   ATP [cytosol] + CoA [cytosol] + H+ [periplasm] + Hexanoate (n-C6:0) [periplasm] -> AMP [cytosol] + H+ [cytosol] + Hexanoyl-CoA (n-C6:0CoA) [cytosol] + Diphosphate [cytosol]
   Genes: WP_074388559.1

99. Fatty-acid-CoA thioesterase (hexanoate) (FACOAE60)
   H2O + Hexanoyl-CoA (n-C6:0CoA) -> CoA + H+ + Hexanoate (n-C6:0)  (cytosol)
   Genes: WP_064549101.1

100. Fatty-acid-CoA ligase (octanoate transport via vectoral Co-A coupling) (FACOAL80t2pp)
   ATP [cytosol] + CoA [cytosol] + H+ [periplasm] + Octanoate (n-C8:0) [periplasm] -> AMP [cytosol] + H+ [cytosol] + Octanoyl-CoA (n-C8:0CoA) [cytosol] + Diphosphate [cytosol]
   Genes: WP_074388559.1

101. Fatty-acid-CoA thioesterase (octanoate) (FACOAE80)
   H2O + Octanoyl-CoA (n-C8:0CoA) -> CoA + H+ + Octanoate (n-C8:0)  (cytosol)
   Genes: WP_064549101.1

102. Glucosamine-1-phosphate N-acetyltransferase (G1PACT), EC 2.3.1.157
   Acetyl-CoA + D-Glucosamine 1-phosphate -> N-Acetyl-D-glucosamine 1-phosphate + CoA + H+  (cytosol)
   Genes: WP_064540304.1 or WP_064541990.1 or WP_064544208.1

103. UDP-N-acetylglucosamine diphosphorylase (UAGDP), EC 2.7.7.23
   N-Acetyl-D-glucosamine 1-phosphate + H+ + UTP -> Diphosphate + UDP-N-acetyl-D-glucosamine  (cytosol)
   Genes: WP_064540304.1 or WP_064541990.1 or WP_064544208.1

104. UDP-N-acetylglucosamine:undecaprenylphosphate N-acetylglucosamine -1-phosphate transferase (ACGAMT)
   UDP-N-acetyl-D-glucosamine + Undecaprenyl phosphate -> UMP + Undecaprenyl diphospho N-acetyl-glucosamine  (cytosol)
   Genes: WP_064541576.1 or WP_064542951.1

105. UDP-N-acetyl-D-mannosaminuronic acid transferase (ACMAMUT), EC 2.4.1.180
   UDP-N-acetyl-D-mannosaminouronate + Undecaprenyl diphospho N-acetyl-glucosamine -> H+ + UDP + Undecaprenyl-diphospho-N-acetylglucosamine-N-acetylmannosaminuronate  (cytosol)
   Genes: WP_064541552.1

106. DTDP-N-4-acetamido-4,6-dideoxy-D-galactose transferase (AADDGT), EC 2.4.1.325
   DTDP-4-acetamido-4,6-dideoxy-D-galactose + Undecaprenyl-diphospho-N-acetylglucosamine-N-acetylmannosaminuronate -> DTDP + H+ + Undecaprenyl-diphospho N-acetylglucosamine-N-acetylmannosaminuronate-N-acetamido-4,6-dideoxy-D-galactose  (cytosol)
   Genes: WP_064541555.1 or WP_064541557.1

107. UDP-N-acetylglucosamine 2-epimerase (UAG2E), EC 5.1.3.14
   UDP-N-acetyl-D-glucosamine <-> UDP-N-acetyl-D-mannosamine  (cytosol)
   Genes: WP_064541569.1 or WP_064544202.1

108. UDP-N-acetyl-D-mannosamine oxidoreductase (UACMAMO), EC 1.1.1.336
   H2O + 2 NAD+ + UDP-N-acetyl-D-mannosamine -> 3 H+ + 2 NADH + UDP-N-acetyl-D-mannosaminouronate  (cytosol)
   Genes: WP_064541566.1

109. UDP-N-acetylglucosamine 1-carboxyvinyltransferase (UAGCVT), EC 2.5.1.7
   Phosphoenolpyruvate + UDP-N-acetyl-D-glucosamine -> Phosphate + UDP-N-acetyl-3-O-(1-carboxyvinyl)-D-glucosamine  (cytosol)
   Genes: WP_064543130.1

110. UDP-N-acetylenolpyruvoylglucosamine reductase (UAPGR), EC 1.3.1.98
   H+ + NADPH + UDP-N-acetyl-3-O-(1-carboxyvinyl)-D-glucosamine -> NADP+ + UDP-N-acetylmuramate  (cytosol)
   Genes: WP_064541417.1

111. UDP-N-acetylmuramoyl-L-alanine synthetase (UAMAS), EC 6.3.2.8
   L-Alanine + ATP + UDP-N-acetylmuramate -> ADP + H+ + Phosphate + UDP-N-acetylmuramoyl-L-alanine  (cytosol)
   Genes: WP_064539927.1

112. UDP-N-acetylmuramoyl-L-alanyl-D-glutamate synthetase (UAMAGS), EC 6.3.2.9
   ATP + D-Glutamate + UDP-N-acetylmuramoyl-L-alanine -> ADP + H+ + Phosphate + UDP-N-acetylmuramoyl-L-alanyl-D-glutamate  (cytosol)
   Genes: WP_064539932.1

113. UDP-N-acetylmuramoyl-L-alanyl-D-glutamyl-meso-2,6-diaminopimelate synthetase (UAAGDS), EC 6.3.2.13
   Meso-2,6-Diaminoheptanedioate + ATP + UDP-N-acetylmuramoyl-L-alanyl-D-glutamate -> ADP + H+ + Phosphate + UDP-N-acetylmuramoyl-L-alanyl-D-gamma-glutamyl-meso-2,6-diaminopimelate  (cytosol)
   Genes: WP_064539938.1

114. Glucose-1-phosphate thymidylyltransferase (G1PTT), EC 2.7.7.24
   DTTP + D-Glucose 1-phosphate + H+ -> DTDPglucose + Diphosphate  (cytosol)
   Genes: WP_064545235.1

115. DTDPglucose 4,6-dehydratase (TDPGDH), EC 4.2.1.46
   DTDPglucose -> DTDP-4-dehydro-6-deoxy-D-glucose + H2O  (cytosol)
   Genes: WP_064544199.1 or WP_064544781.1 or WP_064545233.1

116. DTDP-4-amino-4,6-dideoxy-D-glucose transaminase (TDPAGTA), EC 2.6.1.59
   DTDP-4-dehydro-6-deoxy-D-glucose + L-Glutamate -> 2-Oxoglutarate + DTDP-4-amino-4,6-dideoxy-D-galactose  (cytosol)
   Genes: WP_064541563.1

117. DTDP-4-amino-4,6-dideoxy-D-glucose acetyltransferase (TDPADGAT), EC 2.3.1.210
   Acetyl-CoA + DTDP-4-amino-4,6-dideoxy-D-galactose -> CoA + DTDP-4-acetamido-4,6-dideoxy-D-galactose + H+  (cytosol)
   Genes: WP_064541632.1

118. DTDP-4-dehydrorhamnose 3,5-epimerase (TDPDRE), EC 5.1.3.13
   DTDP-4-dehydro-6-deoxy-D-glucose -> DTDP-4-dehydro-6-deoxy-L-mannose  (cytosol)

119. DTDP-4-dehydrorhamnose reductase (TDPDRR), EC 1.1.1.133
   DTDP-4-dehydro-6-deoxy-L-mannose + H+ + NADPH -> DTDP-L-rhamnose + NADP+  (cytosol)

120. UTP-glucose-1-phosphate uridylyltransferase (irreversible) (GALUi), EC 2.7.7.9
   D-Glucose 1-phosphate + H+ + UTP -> Diphosphate + UDPglucose  (cytosol)
   Genes: WP_064545231.1 or WP_064547333.1

121. UDPglucose 6-dehydrogenase (UDPGD), EC 1.1.1.22
   H2O + 2 NAD+ + UDPglucose -> 3 H+ + 2 NADH + UDP-D-glucuronate  (cytosol)
   Genes: WP_064547332.1

122. Glutamine-fructose-6-phosphate transaminase (GF6PTA), EC 2.6.1.16
   D-Fructose 6-phosphate + L-Glutamine -> D-Glucosamine 6-phosphate + L-Glutamate  (cytosol)
   Genes: WP_064541375.1 or WP_064541993.1

123. Phosphoglucosamine mutase (PGAMT), EC 5.4.2.10
   D-Glucosamine 1-phosphate <-> D-Glucosamine 6-phosphate  (cytosol)
   Genes: WP_064543155.1

124. Glutamate racemase (GLUR), EC 5.1.1.3
   D-Glutamate <-> L-Glutamate  (cytosol)
   Genes: WP_074388500.1

125. Myo-inositol 1-phosphatase (MI1PP), EC 3.1.3.25
   H2O + 1D-myo-Inositol 1-phosphate -> Myo-Inositol + Phosphate  (cytosol)
   Genes: WP_064544422.1

126. Phospholipase A (phosphatidylglycerol) (PLIPA1)
   H2O + 0.02 Phosphatidylglycerol (Ecoli) -> H+ + 0.36 Hexadecanoate (n-C16:0) + 0.07 Hexadecenoate (n-C16:1) + 0.5 Octadecenoate (n-C18:1) + 0.02 Tetradecanoate (n-C14:0) + 0.05 Tetradecenoate (n-C14:1) + 0.02 Acyl-glycerophosphoglycerol (E.coli)  (cytosol)
   Genes: WP_064541503.1

127. Lysophospholipase L (acyl-glycerophosphoglycerol) (LPLIPA1)
   H2O + 0.02 Acyl-glycerophosphoglycerol (E.coli) -> Glycerophosphoglycerol + H+ + 0.36 Hexadecanoate (n-C16:0) + 0.07 Hexadecenoate (n-C16:1) + 0.5 Octadecenoate (n-C18:1) + 0.02 Tetradecanoate (n-C14:0) + 0.05 Tetradecenoate (n-C14:1)  (cytosol)
   Genes: WP_064541491.1

128. Phosphlipase A (phosphatidylethanolamine) (PLIPA2)
   H2O + 0.02 Phosphatidylethanolamine (ecoli) -> H+ + 0.36 Hexadecanoate (n-C16:0) + 0.07 Hexadecenoate (n-C16:1) + 0.5 Octadecenoate (n-C18:1) + 0.02 Tetradecanoate (n-C14:0) + 0.05 Tetradecenoate (n-C14:1) + 0.02 Acyl-glycerophosphoethanolamine (E.coli)  (cytosol)
   Genes: WP_064541503.1

129. Lysophospholipase L (acyl-glycerophosphoethanolamine) (LPLIPA2)
   H2O + 0.02 Acyl-glycerophosphoethanolamine (E.coli) -> Sn-Glycero-3-phosphoethanolamine + H+ + 0.36 Hexadecanoate (n-C16:0) + 0.07 Hexadecenoate (n-C16:1) + 0.5 Octadecenoate (n-C18:1) + 0.02 Tetradecanoate (n-C14:0) + 0.05 Tetradecenoate (n-C14:1)  (cytosol)
   Genes: WP_064541491.1

130. Undecaprenyl-diphosphatase (UDCPDP)
   H2O + Undecaprenyl diphosphate -> H+ + Phosphate + Undecaprenyl phosphate  (cytosol)
   Genes: WP_064540145.1 or WP_064545077.1 or WP_064546366.1

131. Undecaprenyl phosphate 4-amino-4-deoxy L-arabinose synthase (UPLA4NT)
   Undecaprenyl phosphate + Uridine 5''-diphospho-{beta}-4-deoxy-4-amino-L-arabinose -> Undecaprenyl phosphate-4-amino-4-deoxy-L-arabinose + UDP  (cytosol)
   Genes: WP_064540298.1 or WP_064546193.1

132. Undecaprenyl-diphosphatase (periplasm) (UDCPDPpp)
   H2O + Undecaprenyl diphosphate -> H+ + Phosphate + Undecaprenyl phosphate  (periplasm)
   Genes: WP_064540145.1 or WP_064545077.1 or WP_064546366.1

133. GDP-mannose phyrophosphatase (GDPMNP), EC 3.6.1.21
   GDP-D-mannose + H2O -> GMP + 2 H+ + D-Mannose 1-phosphate  (cytosol)
   Genes: WP_064544556.1

134. Mannose-1-phosphate guanylyltransferase (GDP) (MAN1PT2), EC 2.7.7.22
   GDP + H+ + D-Mannose 1-phosphate -> GDP-D-mannose + Phosphate  (cytosol)
   Genes: WP_064544208.1 or WP_064545216.1

Genes: WP_034456318.1, WP_064539768.1, WP_064547954.1, WP_064539978.1, WP_064544663.1, WP_064547814.1, WP_064548075.1, WP_064544726.1, WP_064547812.1, WP_064547934.1, WP_064547941.1, WP_064548547.1, WP_064543770.1, WP_074388568.1, WP_034456161.1, WP_064541555.1, WP_064541557.1, WP_064541576.1, WP_064542951.1, WP_064541552.1, WP_064539925.1, WP_064549242.1, WP_064546403.1, WP_064547457.1, WP_064547459.1, WP_064549193.1, WP_064549101.1, WP_064546327.1, WP_074388559.1, WP_064540304.1, WP_064541990.1, WP_064544208.1, WP_064545235.1, WP_064545231.1, WP_064547333.1, WP_064544556.1, WP_064541375.1, WP_064541993.1, WP_074388500.1, WP_064541491.1, WP_064545216.1, WP_064544422.1, WP_064539934.1, WP_064543155.1, WP_064541503.1, WP_064541632.1, WP_064541563.1, WP_064544199.1, WP_064544781.1, WP_064545233.1, WP_064539938.1, WP_064541566.1, WP_064541569.1, WP_064544202.1, WP_064543130.1, WP_064539929.1, WP_064539932.1, WP_064539927.1, WP_064541417.1, WP_064540145.1, WP_064545077.1, WP_064546366.1, WP_064547332.1, WP_064539936.1, WP_064540298.1, WP_064546193.1